MapMan bin: DNA damage response > nucleotide excision repair (NER) > transcription-coupled nucleotide excision repair (TC-NER) > DNA repair protein (CSB/ERCC6)
Species: Asparagus officinalis
Database: MapMan bin assignment (PLAZA 5.0)
Identifier: 14.6.2.2
Parent bin: DNA damage response > nucleotide excision repair (NER) > transcription-coupled nucleotide excision repair (TC-NER)

Genes assigned to this bin (1):
- evm.TU.AsparagusV1_09.1454.V1.1
